Organism: Endozoicomonas euniceicola EF212, genome GCF_025562755.1 (Gammaproteobacteria); 23 of 46 orthologous groups of one pathway present.

- Cas3, CRISPR-Cas type I system-associated endonuclease/helicase Cas3 (COG1203): NX720_RS12450 (WP_262601424.1, 895 aa)
- Cmr4, CRISPR-Cas system type III CMR-effector complex subunit Cmr4, RAMP superfamily Cas7 group (COG1336): NX720_RS22965 (WP_262597787.1, 288 aa)
- Cas2, CRISPR/Cas system-associated endoribonuclease Cas2 (COG1343): NX720_RS22865 (WP_262567246.1, 92 aa), NX720_RS22875 (WP_262597770.1, 106 aa)
- Cas10, CRISPR/Cas system-associated protein Cas10, large subunit of type III CRISPR-Cas systems, contains HD superfamily nuclease domain (COG1353): NX720_RS22975 (WP_262597790.1, 652 aa)
- Cmr1, CRISPR-Cas system type III CMR-effector complex subunit Cmr1, RAMP superfamily Cas7 group (COG1367): NX720_RS22980 (WP_262597791.1, 400 aa)
- Cas1, CRISPR-Cas system-associated integrase Cas1 (COG1518): NX720_RS12495 (WP_262601433.1, 306 aa), NX720_RS22870 (WP_262597769.1, 316 aa), NX720_RS22880 (WP_262597771.1, 308 aa), NX720_RS22910 (WP_262601641.1, 243 aa)
- Cmr6, CRISPR/Cas system CMR subunit Cmr6, Cas7 group, RAMP superfamily (COG1604): NX720_RS22955 (WP_262597785.1, 386 aa)
- Cas5, CRISPR/Cas system-associated protein Cas5, RAMP superfamily (COG1688): NX720_RS12485 (WP_262601431.1, 257 aa), NX720_RS18730 (WP_262596640.1, 219 aa)
- Cmr3, CRISPR-Cas system type III CMR-effector complex subunit Cmr3, RAMP superfamily Cas5 group (COG1769): NX720_RS22970 (WP_262597789.1, 397 aa)
- Cmr5, CRISPR-Cas system type III CMR-effector complex small subunit Cmr5 (COG3337): NX720_RS22960 (WP_262597786.1, 156 aa)
- Csa3, CRISPR-associated protein Csa3, CARF domain (COG3415): NX720_RS00020 (WP_262598661.1, 175 aa), NX720_RS02785 (WP_262595375.1, 175 aa), NX720_RS04000 (WP_262599554.1, 151 aa), NX720_RS18840 (WP_262596675.1, 635 aa)
- Cas9, CRISPR-Cas system type-II protein Cas9 (COG3513): NX720_RS25970 (WP_262598509.1, 86 aa)
- Cas7, CRISPR-Cas system type I effector complex subunit Cas7,  RAMP superfamily (COG3649): NX720_RS18740 (WP_318654117.1, 291 aa), NX720_RS21825 (WP_262597485.1, 321 aa)
- Cas6a, CRISPR/Cas system endoribonuclease Cas6, RAMP superfamily (COG5551): NX720_RS22950 (WP_262597784.1, 302 aa)
- Cas3f, CRISPR-Cas type I-F system-associated endonuclease/helicase Cas3f, fused to Cas2 domain (COG5932): NX720_RS17605 (WP_262596320.1, 1020 aa)
- Cas5f, CRISPR-Cas system type I-F effector complex subunit Cas5f/Csy2,  RAMP superfamily (COG5933): NX720_RS07130 (WP_262600336.1, 718 aa), NX720_RS17585 (WP_262596312.1, 305 aa), NX720_RS20365 (WP_262597086.1, 278 aa)
- Cas6e, CRISPR-Cas system endoribonuclease Cas6e, RAMP superfamily (COG5934): NX720_RS12480 (WP_262601430.1, 358 aa)
- Cas6f, CRISPR-Cas system endoribonuclease Cas6f/Csy4, RAMP superfamily (COG5935): NX720_RS07140 (WP_262600338.1, 210 aa), NX720_RS17575 (WP_262596309.1, 189 aa), NX720_RS20355 (WP_262597083.1, 257 aa), NX720_RS26415 (WP_262598586.1, 191 aa)
- Cas7f, CRISPR-Cas system type I-F effector complex subunit Cas7f/Csy3,  RAMP superfamily (COG5936): NX720_RS07135 (WP_262600337.1, 371 aa), NX720_RS17565 (WP_262596307.1, 66 aa), NX720_RS17580 (WP_262596310.1, 338 aa), NX720_RS20360 (WP_262597084.1, 348 aa), NX720_RS26420 (WP_262598587.1, 341 aa)
- Cas8c, CRISPR-Cas system type I-C effector complex large subunit Cas8c (COG5941): NX720_RS18735 (WP_262596642.1, 570 aa), NX720_RS21820 (WP_262597483.1, 568 aa)
- Cas8e, CRISPR-Cas system type I-E effector complex large subunit Cas8e (COG5942): NX720_RS12470 (WP_262601428.1, 533 aa)
- Cas8f, CRISPR-Cas system type I-F effector complex large subunit Cas8f (COG5943): NX720_RS17590 (WP_262596314.1, 451 aa)
- Cse2gr11, CRISPR-Cas system type I-E effector complex small subunit Cse2 (COG5949): NX720_RS12475 (WP_262601429.1, 187 aa)
Not found in this genome: Csm5 (COG1332), Csm3 (COG1337), Csm2 (COG1421), Cas4 (COG1468), Csx1 (COG1517), Csm4 (COG1567), Cas6 (COG1583), Cas7 (COG1857), Cas3 (COG2254), Csm6 (COG4006), Cas4 (COG4343), Cas10d (COG5930), Cas12a (COG5931), Cas8a4 (COG5937), Cas8b1 (COG5938), Cas8b2 (COG5939), Cas8b3 (COG5940), Cas8g1 (COG5944), Csb1gr7 (COG5945), Csb5gr5 (COG5946), Csc1gr5 (COG5947), Csc2gr7 (COG5948), Csx10gr5 (COG5950)

Pathway or system: CRISPR-Cas system.
